Glycolate biosynthesis in Providencia burhodogranariea DSM 19968

Class: Organic acid metabolism. Proteins placed by automatic annotation (unreviewed entries).

Sub-pathway: glycolate from 2-phosphoglycolate
Step 1 of 1: phosphoglycolate phosphatase (EC 3.1.3.18). Genes: OOA_16037 (K8W692)
  2-phosphoglycolate + H2O = glycolate + phosphate [RHEA:14369]
